Fatty acid biosynthesis in Vibrio comitans NBRC 102076

Class: Lipid metabolism. Proteins placed by automatic annotation (unreviewed entries).

Member: enoyl-[acyl-carrier-protein] reductase (NADH) (EC 1.3.1.9); trans-2-enoyl-CoA reductase (NAD(+)) (EC 1.3.1.44). Genes: fabV2 (VCO01S_06330, A0A4Y3IL29), fabV (VCO01S_22720, A0A4Y3INJ0)
  a 2,3-saturated acyl-[ACP] + NAD(+) = a (2E)-enoyl-[ACP] + NADH + H(+) [RHEA:10240]
  a 2,3-saturated acyl-CoA + NAD(+) = a (2E)-enoyl-CoA + NADH + H(+) [RHEA:18177]
Member: beta-ketoacyl-[acyl-carrier-protein] synthase III (EC 2.3.1.180). Genes: fabH2 (VCO01S_05910, A0A4Y3IKD4), fabH1 (VCO01S_18280, A0A4Y3INF9)
  malonyl-[ACP] + acetyl-CoA + H(+) = 3-oxobutanoyl-[ACP] + CO2 + CoA [RHEA:12080]
Member: 3-hydroxyacyl-[acyl-carrier-protein] dehydratase (EC 4.2.1.59); trans-2-decenoyl-[acyl-carrier-protein] isomerase (EC 5.3.3.14). Genes: fabA (VCO01S_21120, A0A4Y3IN36)
  a (3R)-hydroxyacyl-[ACP] = a (2E)-enoyl-[ACP] + H2O [RHEA:13097]
  (3R)-hydroxydecanoyl-[ACP] = (2E)-decenoyl-[ACP] + H2O [RHEA:41860]
  (2E)-decenoyl-[ACP] = (3Z)-decenoyl-[ACP] [RHEA:23568]
Member: 3-oxoacyl-[acyl-carrier-protein] reductase (EC 1.1.1.100). Genes: fabG (VCO01S_18300, A0A4Y3IMY9)
  a (3R)-hydroxyacyl-[ACP] + NADP(+) = a 3-oxoacyl-[ACP] + NADPH + H(+) [RHEA:17397]
Member: beta-ketoacyl-[acyl-carrier-protein] synthase I (EC 2.3.1.41). Genes: fabB (VCO01S_29940, A0A4Y3IQJ0)
  a fatty acyl-[ACP] + malonyl-[ACP] + H(+) = a 3-oxoacyl-[ACP] + holo-[ACP] + CO2 [RHEA:22836]
  (3Z)-decenoyl-[ACP] + malonyl-[ACP] + H(+) = 3-oxo-(5Z)-dodecenoyl-[ACP] + holo-[ACP] + CO2 [RHEA:54940]
Member: beta-ketoacyl-[acyl-carrier-protein] synthase I (EC 2.3.1.41); beta-ketoacyl-[acyl-carrier-protein] synthase II (EC 2.3.1.179). Genes: fabF (VCO01S_18320, A0A4Y3IMA8)
  a fatty acyl-[ACP] + malonyl-[ACP] + H(+) = a 3-oxoacyl-[ACP] + holo-[ACP] + CO2 [RHEA:22836]
  (9Z)-hexadecenoyl-[ACP] + malonyl-[ACP] + H(+) = 3-oxo-(11Z)-octadecenoyl-[ACP] + holo-[ACP] + CO2 [RHEA:55040]
Other members. Genes: acpP (VCO01S_18310, A0A4Y3IP49), VCO01S_33630 (A0A4Y3ITU9)
